Organism: Gemmatimonas phototrophica. Proteins placed by automatic annotation (unreviewed entries).

Member: lipid IVA 3-deoxy-D-manno-octulosonic acid transferase (EC 2.4.99.12). Genes: GEMMAAP_04450 (A0A143BIJ3)
  lipid IVA (E. coli) + CMP-3-deoxy-beta-D-manno-octulosonate = alpha-Kdo-(2->6)-lipid IVA (E. coli) + CMP + H(+) [RHEA:28066]

Pathway: LPS core biosynthesis (bacterial outer membrane biogenesis) in Gemmatimonas phototrophica.
